Chorismate biosynthesis in Burkholderia latens

Class: Metabolic intermediate biosynthesis. Proteins placed by automatic annotation (unreviewed entries).

Sub-pathway: chorismate from D-erythrose 4-phosphate and phosphoenolpyruvate
Step 1 of 7: 3-deoxy-7-phosphoheptulonate synthase (EC 2.5.1.54). Genes: F7R21_08715 (A0A6H9SQA1), aroG (F7R21_11770, A0A6H9ST11)
  D-erythrose 4-phosphate + phosphoenolpyruvate + H2O = 7-phospho-2-dehydro-3-deoxy-D-arabino-heptonate + phosphate [RHEA:14717]
Step 2 of 7: 3-dehydroquinate synthase (EC 4.2.3.4). Genes: aroB (F7R21_23780, A0A6H9TGL8)
  7-phospho-2-dehydro-3-deoxy-D-arabino-heptonate = 3-dehydroquinate + phosphate [RHEA:21968]
Step 3 of 7: 3-dehydroquinate dehydratase (EC 4.2.1.10). Genes: aroQ (F7R21_29930, A0A6H9SKM2), aroQ (F7R21_21055, A0A6H9T7E6)
  3-dehydroquinate = 3-dehydroshikimate + H2O [RHEA:21096]
Step 4 of 7: shikimate dehydrogenase (NADP(+)) (EC 1.1.1.25). Genes: aroE (F7R21_27285, A0A6H9SK97), aroE (F7R21_27770, A0A6H9T5T9)
  shikimate + NADP(+) = 3-dehydroshikimate + NADPH + H(+) [RHEA:17737]
Step 5 of 7: shikimate kinase (EC 2.7.1.71). Genes: aroK (F7R21_23775, A0A6H9SNU8)
  shikimate + ATP = 3-phosphoshikimate + ADP + H(+) [RHEA:13121]
Step 6 of 7: 3-phosphoshikimate 1-carboxyvinyltransferase (EC 2.5.1.19). Genes: aroA (F7R21_07635, A0A6H9SUW0)
  3-phosphoshikimate + phosphoenolpyruvate = 5-O-(1-carboxyvinyl)-3-phosphoshikimate + phosphate [RHEA:21256]
Step 7 of 7: chorismate synthase (EC 4.2.3.5). Genes: aroC (F7R21_31215, A0A6H9SRD3)
  5-O-(1-carboxyvinyl)-3-phosphoshikimate = chorismate + phosphate [RHEA:21020]
